# Chromatin organisation > chromatin structure > DNA bending > architectural protein (HMG-B)

Organism: Zea mays
Source: MapMan bin assignment (PLAZA 5.0)

Genes assigned to this bin (10):
- LOC542455 (high mobility group protein 3)
- Zm00001eb104320
- LOC100277069 (uncharacterized LOC100277069)
- LOC100285256 (HMG1/2-like protein)
- LOC100280617 (HMG box family protein)
- LOC100284781 (uncharacterized LOC100284781)
- Zm00001eb271910
- LOC100277834 (uncharacterized LOC100277834)
- LOC542658 (HMG-like nucleosome/chromatin assembly factor D)
- Zm00001eb228620

Identifier: 12.1.3.1
Parent bin: Chromatin organisation > chromatin structure > DNA bending
